Organism: Yoonia vestfoldensis. Proteins placed by automatic annotation (unreviewed entries).

Sub-pathway: CoA from (R)-pantothenate
Step 1 of 5: pantothenate kinase (EC 2.7.1.33). Genes: coaX (LOKVESSMR4R_01783, A0A1Y0EBV6)
  (R)-pantothenate + ATP = (R)-4'-phosphopantothenate + ADP + H(+) [RHEA:16373]
Step 3 of 5: phosphopantothenoylcysteine decarboxylase (EC 4.1.1.36); phosphopantothenate--cysteine ligase (CTP) (EC 6.3.2.5). Genes: coaBC (LOKVESSMR4R_02755, A0A1Y0EF35)
  N-[(R)-4-phosphopantothenoyl]-L-cysteine + H(+) = (R)-4'-phosphopantetheine + CO2 [RHEA:16793]
  (R)-4'-phosphopantothenate + L-cysteine + CTP = N-[(R)-4-phosphopantothenoyl]-L-cysteine + CMP + diphosphate + H(+) [RHEA:19397]
Step 4 of 5: pantetheine-phosphate adenylyltransferase (EC 2.7.7.3). Genes: coaD (LOKVESSMR4R_01219, A0A1Y0EAG3)
  (R)-4'-phosphopantetheine + ATP + H(+) = 3'-dephospho-CoA + diphosphate [RHEA:19801]
Step 5 of 5: dephospho-CoA kinase (EC 2.7.1.24). Genes: coaE (LOKVESSMR4R_03579, A0A1Y0EHC9)
  3'-dephospho-CoA + ATP = ADP + CoA + H(+) [RHEA:18245]

Pathway: coenzyme A biosynthesis (cofactor biosynthesis) in Yoonia vestfoldensis.
